Carbohydrate-active enzymes of one genome, by CAZy family (locus or protein name [GenBank protein]).
Glycoside Hydrolases (GH) in 7 proteins; GlycosylTransferases (GT) in 5 proteins; Carbohydrate Esterases (CE) in 1 proteins; Carbohydrate-Binding Modules (CBM) in 3 proteins

GH3
  O5398_04315 [WAZ91323.1]
  O5398_01190 [WAZ90771.1]
GH23
  O5398_03005 [WAZ91085.1]
GH63
  O5398_02440 [WAZ90981.1]
GH77
  O5398_03485 (MalQ) [WAZ91171.1]
GH170
  O5398_05335 [WAZ91557.1]
GHnc
  O5398_01640 [WAZ90847.1]
GT4
  O5398_02020 [WAZ90914.1]
GT28
  O5398_00405 (MurG) [WAZ90631.1]
GT51
  O5398_00590 [WAZ90665.1]
GT119
  O5398_02790 (FtsW) [WAZ91352.1]
  O5398_00655 (RodA) [WAZ90677.1]
CE9
  O5398_03550 (NagA) [WAZ91184.1]
CBM50
  O5398_00430 [WAZ90636.1]
CBM50+CBM50
  O5398_02990 [WAZ91082.1]
CBM50+CBM50+CBM50+CBM50+CBM50
  O5398_01160 [WAZ90766.1]

This is Borrelia miyamotoi 410.